Citrobacter sp. RHB21-C05
=========================

Carbohydrate-active enzymes of this genome, by CAZy family (locus or protein name [GenBank protein]).
Taxonomy ID: 2742623
Lineage: cellular organisms; Bacteria; Pseudomonadati; Pseudomonadota; Gammaproteobacteria; Enterobacterales; Enterobacteriaceae; Citrobacter; unclassified Citrobacter
Glycoside Hydrolases (GH) in 50 proteins; GlycosylTransferases (GT) in 41 proteins; Polysaccharide Lyases (PL) in 1 proteins; Carbohydrate Esterases (CE) in 3 proteins; Carbohydrate-Binding Modules (CBM) in 13 proteins

GH1 (4): HVX72_04670 [QMK44997.1]; HVX72_00215 [QMK44168.1]; HVX72_06040 [QMK45240.1]; HVX72_03590 [QMK44798.1]
GH2 (1): HVX72_16465 [QMK47165.1]
GH3 (2): HVX72_09385 (NagZ) [QMK45862.1]; HVX72_07715 (BglX) [QMK45557.1]
GH4 (1): HVX72_11840 [QMK46308.1]
GH5 (1): HVX72_14055 [QMK46714.1]
GH8 (1): HVX72_00900 (BcsZ) [QMK48192.1]
GH13 (7): HVX72_10735 (TreZ) [QMK46113.1]; HVX72_10740 (TreY) [QMK46114.1]; HVX72_11480 [QMK46248.1]; HVX72_10015 [QMK45977.1]; HVX72_19140 (TreC) [QMK47660.1]; HVX72_08645 (AmyA) [QMK45726.1]; HVX72_00685 (MalS) [QMK44255.1]
GH18 (1): HVX72_11995 [QMK46336.1]
GH18+CBM5+CBM5 (1): HVX72_13795 [QMK46667.1]
GH19 (1): HVX72_12810 [QMK46482.1]
GH19+CBM73 (1): HVX72_13785 [QMK46665.1]
GH23 (5): HVX72_05755 (MltF) [QMK45185.1]; HVX72_12350 (EmtA) [QMK46400.1]; HVX72_13790 (IagB) [QMK46666.1]; HVX72_17835 (SltY) [QMK47421.1]; HVX72_18130 (MltC) [QMK47475.1]
GH23+CBM50+CBM50 (1): HVX72_16740 (MltD) [QMK47211.1]
GH31 (1): HVX72_00335 (YicI) [QMK44187.1]
GH37 (2): HVX72_12335 [QMK46398.1]; HVX72_00975 (TreF) [QMK44308.1]
GH38 (1): HVX72_14630 (MngB) [QMK46820.1]
GH43 (1): HVX72_17240 [QMK47305.1]
GH65 (1): HVX72_10050 [QMK45983.1]
GH73 (1): HVX72_09250 (FlgJ) [QMK45837.1]
GH77 (1): HVX72_01575 (MalQ) [QMK44423.1]
GH88 (1): HVX72_18620 [QMK47564.1]
GH102 (1): HVX72_04185 (MltA) [QMK44904.1]
GH103 (1): HVX72_04760 (MltB) [QMK45014.1]
GH105 (1): HVX72_08935 [QMK45778.1]
GH108 (1): HVX72_05220 [QMK45095.1]
GH127 (1): HVX72_00655 [QMK44249.1]
GH154 (1): HVX72_18630 [QMK47566.1]
GH186 (2): HVX72_09090 (MdoG) [QMK48256.1]; HVX72_10360 [QMK46041.1]
GHnc (2): HVX72_00690 [QMK44256.1]; HVX72_09335 (YceG) [QMK45853.1]
GT2 (8): HVX72_16605 [QMK47189.1]; HVX72_07955 (WcaE) [QMK45603.1]; HVX72_07935 (WcaA) [QMK45599.1]; HVX72_07285 [QMK45475.1]; HVX72_09095 (MdoH) [QMK45808.1]; HVX72_00530 [QMK44224.1]; HVX72_01200 [QMK44352.1]; HVX72_00890 (BcsA) [QMK44292.1]
GT2+GT25 (1): HVX72_18330 [QMK47511.1]
GT4 (5): HVX72_00470 (WaaB) [QMK44212.1]; HVX72_00455 [QMK44210.1]; HVX72_08095 [QMK45631.1]; HVX72_07980 (WcaI) [QMK45608.1]; HVX72_08010 (WcaL) [QMK45614.1]
GT5 (1): HVX72_01485 (GlgA) [QMK44406.1]
GT8 (3): HVX72_00465 (fragment) [QMK48189.1]; HVX72_00480 [QMK44214.1]; HVX72_00475 (WaaO) [QMK44213.1]
GT9 (4): HVX72_00510 (RfaF) [QMK44220.1]; HVX72_00505 (RfaC) [QMK44219.1]; HVX72_00495 [QMK44217.1]; HVX72_00450 (RfaQ) [QMK44209.1]
GT19 (1): HVX72_16885 (LpxB) [QMK47235.1]
GT20 (1): HVX72_08820 (OtsA) [QMK45756.1]
GT26 (1): HVX72_21690 (RffM) [QMK48116.1]
GT28 (1): HVX72_17340 (MurG) [QMK47325.1]
GT30 (1): HVX72_00445 (WaaA) [QMK44208.1]
GT35 (2): HVX72_01570 (MalP) [QMK44422.1]; HVX72_01490 (GlgP) [QMK44407.1]
GT51 (4): HVX72_02530 (MtgA) [QMK44601.1]; HVX72_05935 (PbpC) [QMK45219.1]; HVX72_17060 (MrcB) [QMK47270.1]; HVX72_01670 (MrcA) [QMK44442.1]
GT56 (1): HVX72_21700 [QMK48118.1]
GT73 (1): HVX72_00490 (WaaZ) [QMK44216.1]
GT119 (2): HVX72_17345 (FtsW) [QMK47326.1]; HVX72_15140 (MrdB) [QMK46912.1]
GT120 (1): HVX72_21695 (WzyE) [QMK48117.1]
GT121 (1): HVX72_00500 [QMK44218.1]
GTnc (1): HVX72_07945 (WcaC) [QMK45601.1]
PL22 (1): HVX72_03995 [QMK44870.1]
CE8 (1): HVX72_14435 [QMK46789.1]
CE9 (1): HVX72_14980 (NagA) [QMK46886.1]
CE11 (1): HVX72_17310 (LpxC) [QMK47319.1]
CBM5 (1): HVX72_18805 [QMK47600.1]
CBM34+GH13 (1): HVX72_16195 (MalZ) [QMK47115.1]
CBM48+GH13 (3): HVX72_01475 (GlgX) [QMK44404.1]; HVX72_10745 (GlgX) [QMK46115.1]; HVX72_01470 (GlgB) [QMK44403.1]
CBM50 (4): HVX72_13075 (MepM) [QMK46532.1]; HVX72_03660 [QMK44810.1]; HVX72_04515 (NlpD) [QMK44969.1]; HVX72_04935 (LysM) [QMK45043.1]
CBM96 (1): HVX72_04860 [QMK45028.1]